CTP biosynthesis via de novo pathway in Caldisphaera lagunensis DSM 15908

Class: Pyrimidine metabolism. Proteins placed by automatic annotation (unreviewed entries).

Sub-pathway: UDP from UMP (UMPK route)
Step 1 of 1: UMP kinase (EC 2.7.4.22). Genes: pyrH (Calag_1202, L0AAL3)
  UMP + ATP = UDP + ADP [RHEA:24400]

Sub-pathway: CTP from UDP
Step 2 of 2: CTP synthase (glutamine hydrolyzing) (EC 6.3.4.2). Genes: pyrG (Calag_1399, L0ADC0)
  UTP + L-glutamine + ATP + H2O = CTP + L-glutamate + ADP + phosphate + 2 H(+) [RHEA:26426]
  UTP + NH4(+) + ATP = CTP + ADP + phosphate + 2 H(+) [RHEA:16597]
  L-glutamine + H2O = L-glutamate + NH4(+) [RHEA:15889]
